# Photosynthesis > photophosphorylation > chlororespiration > NADH dehydrogenase-like (NDH) complex > subcomplex B > component PnsB3/NDF4

Organism: Oryza sativa Japonica Group
Source: MapMan bin assignment (MapMan store resource 541)

Genes assigned to this bin (1):
- LOC4343262 (photosynthetic NDH subunit of subcomplex B 3, chloroplastic)

Identifier: 1.1.8.1.3.3
Parent bin: Photosynthesis > photophosphorylation > chlororespiration > NADH dehydrogenase-like (NDH) complex > subcomplex B
